Coenzyme F420 biosynthesis in Streptomyces monashensis

Class: Cofactor biosynthesis. Proteins placed by automatic annotation (unreviewed entries).

Member: 2-phospho-L-lactate transferase (EC 2.7.8.28). Genes: fbiA (BIV23_04750, A0A1S2QMQ2)
  enolpyruvoyl-2-diphospho-5'-guanosine + 7,8-didemethyl-8-hydroxy-5-deazariboflavin = dehydro coenzyme F420-0 + GMP + H(+) [RHEA:27510]
Member: phosphoenolpyruvate guanylyltransferase (EC 2.7.7.105). Genes: fbiD (BIV23_05825, A0A1S2QLG3)
  phosphoenolpyruvate + GTP + H(+) = enolpyruvoyl-2-diphospho-5'-guanosine + diphosphate [RHEA:30519]
Member: coenzyme F420-0:L-glutamate ligase (EC 6.3.2.31); coenzyme F420-1:gamma-L-glutamate ligase (EC 6.3.2.34); dehydro coenzyme F420 reductase (EC 1.3.8.17). Genes: fbiB (BIV23_04745, A0A1S2QP18)
  oxidized coenzyme F420-0 + GTP + L-glutamate = oxidized coenzyme F420-1 + GDP + phosphate + H(+) [RHEA:30555]
  oxidized coenzyme F420-1 + GTP + L-glutamate = oxidized coenzyme F420-2 + GDP + phosphate + H(+) [RHEA:30523]
  oxidized coenzyme F420-0 + FMN + H(+) = dehydro coenzyme F420-0 + FMNH2 [RHEA:60360]
